Organism: Saccharum spontaneum
Source: MapMan bin assignment (PLAZA 5.0)

Genes assigned to this bin (3):
- Sspon.01G0002570-3D
- Sspon.01G0002570-2C
- Sspon.01G0002570-1A

MapMan bin: Cell wall organisation > hemicellulose > xyloglucan > biosynthesis > 1,2-beta-galactosyltransferase (MUR3)
Identifier: 21.2.1.1.3
Parent bin: Cell wall organisation > hemicellulose > xyloglucan > biosynthesis
